L-asparagine biosynthesis in Samsonia erythrinae

Class: Amino-acid biosynthesis. Proteins placed by automatic annotation (unreviewed entries).

Sub-pathway: L-asparagine from L-aspartate (ammonia route)
Step 1 of 1: aspartate--ammonia ligase (EC 6.3.1.1). Genes: asnA (EDC54_108102, A0A4R3VLW3)
  L-aspartate + NH4(+) + ATP = L-asparagine + AMP + diphosphate + H(+) [RHEA:11372]
